Organism: Natronorubrum sulfidifaciens JCM 14089. Proteins placed by automatic annotation (unreviewed entries).

Sub-pathway: (S)-tetrahydrodipicolinate from L-aspartate
Step 1 of 4: aspartate kinase (EC 2.7.2.4). Genes: C495_07590 (L9W9P7)
  L-aspartate + ATP = 4-phospho-L-aspartate + ADP [RHEA:23776]
Step 3 of 4: 4-hydroxy-tetrahydrodipicolinate synthase (EC 4.3.3.7). Genes: dapA (C495_10574, L9W4F6)
  L-aspartate 4-semialdehyde + pyruvate = (2S,4S)-4-hydroxy-2,3,4,5-tetrahydrodipicolinate + H2O + H(+) [RHEA:34171]
Step 4 of 4: 4-hydroxy-tetrahydrodipicolinate reductase (EC 1.17.1.8). Genes: dapB (C495_10569, L9W4D7)
  (S)-2,3,4,5-tetrahydrodipicolinate + NADP(+) + H2O = (2S,4S)-4-hydroxy-2,3,4,5-tetrahydrodipicolinate + NADPH + H(+) [RHEA:35331]
  (S)-2,3,4,5-tetrahydrodipicolinate + NAD(+) + H2O = (2S,4S)-4-hydroxy-2,3,4,5-tetrahydrodipicolinate + NADH + H(+) [RHEA:35323]

Sub-pathway: DL-2,6-diaminopimelate from LL-2,6-diaminopimelate
Step 1 of 1: diaminopimelate epimerase (EC 5.1.1.7). Genes: dapF (C495_10549, L9W4F1)
  (2S,6S)-2,6-diaminopimelate = meso-2,6-diaminopimelate [RHEA:15393]

Sub-pathway: L-lysine from DL-2,6-diaminopimelate
Step 1 of 1: diaminopimelate decarboxylase (EC 4.1.1.20). Genes: lysA (C495_10554, L9W4W0)
  meso-2,6-diaminopimelate + H(+) = L-lysine + CO2 [RHEA:15101]

Pathway: L-lysine biosynthesis via DAP pathway (amino-acid biosynthesis) in Natronorubrum sulfidifaciens JCM 14089.
